Gemmobacter-aquarius (paromita98/RECONSTRUCTION-OF-GENOME-SCALE-METABOLIC-MODEL): adenosine deoxyribonucleotides de novo biosynthesis
Organism: Paragemmobacter aquarius
17 reactions and 1 gene.

- ATP + 2'-Deoxy-5-hydroxymethylcytidine-5'-diphosphate <=> ADP + 2'-Deoxy-5-hydroxymethylcytidine-5'-triphosphate in the cytosol. ATP:2'-deoxy-5-hydroxymethylcytidine-5'-diphosphate phosphotransferase (EC 2.7.4.6), encoded by NZ_CP028918_1_1861763_1861344.
- ATP + UDP <=> ADP + UTP in the cytosol. ATP:UDP phosphotransferase (EC 2.7.4.6), encoded by NZ_CP028918_1_1861763_1861344.
- ATP + GDP <=> ADP + GTP in the cytosol. ATP:GDP phosphotransferase (EC 2.7.4.6), encoded by NZ_CP028918_1_1861763_1861344.
- ATP + NDP <=> ADP + NTP in the cytosol. ATP:nucleoside-diphosphate phosphotransferase (EC 2.7.4.6), encoded by NZ_CP028918_1_1861763_1861344.
- ATP + CDP <=> ADP + CTP in the cytosol. ATP:CDP phosphotransferase (EC 2.7.4.6), encoded by NZ_CP028918_1_1861763_1861344.
- ATP + IDP <=> ADP + ITP in the cytosol. ATP:IDP phosphotransferase (EC 2.7.4.6), encoded by NZ_CP028918_1_1861763_1861344.
- ATP + dTDP <=> ADP + TTP in the cytosol. ATP:dTDP phosphotransferase (EC 2.7.4.6), encoded by NZ_CP028918_1_1861763_1861344.
- ATP + dIDP <=> ADP + dITP in the cytosol. ATP:dIDP phosphotransferase (EC 2.7.4.6), encoded by NZ_CP028918_1_1861763_1861344.
- ATP + dADP <=> ADP + dATP in the cytosol. ATP:dADP phosphotransferase (EC 2.7.4.6), encoded by NZ_CP028918_1_1861763_1861344.
- ATP + dGDP <=> ADP + dGTP in the cytosol. ATP:dGDP phosphotransferase (EC 2.7.4.6), encoded by NZ_CP028918_1_1861763_1861344.
- ATP + dCDP <=> ADP + dCTP in the cytosol. ATP:dCDP phosphotransferase (EC 2.7.4.6), encoded by NZ_CP028918_1_1861763_1861344.
- ATP + dUDP <=> ADP + dUTP in the cytosol. ATP:dUDP phosphotransferase (EC 2.7.4.6), encoded by NZ_CP028918_1_1861763_1861344.
- ADP + trdrd => H2O + dADP + trdox in the cytosol. 2'-Deoxyadenosine 5'-diphosphate:oxidized-thioredoxin 2'-oxidoreductase (EC 1.17.4.1), no gene assigned.
- H2O + trdox + 2'-Deoxyribonucleoside diphosphate <=> trdrd + Ribonucleoside diphosphate in the cytosol. 2'-Deoxyribonucleoside diphosphate:oxidized-thioredoxin 2'-oxidoreductase (EC 1.17.4.1), no gene assigned.
- GDP + trdrd => H2O + dGDP + trdox in the cytosol. 2'-Deoxyguanosine 5'-diphosphate:oxidized-thioredoxin 2'-oxidoreductase (EC 1.17.4.1), no gene assigned.
- UDP + trdrd => H2O + dUDP + trdox in the cytosol. 2'-Deoxyuridine 5'-diphosphate:oxidized-thioredoxin 2'-oxidoreductase (EC 1.17.4.1), no gene assigned.
- CDP + trdrd => H2O + dCDP + trdox in the cytosol. 2'-Deoxycytidine diphosphate:oxidized-thioredoxin 2'-oxidoreductase (EC 1.17.4.1), no gene assigned.